Acyl-CoA synthetase pathway

Organism: Cajanus cajan
Source: Plant Reactome R-CCA-1119623

Inferred computationally, by protein orthology, from the curated rice pathway; names of forms and residue numbers follow that pathway's proteins.

Part of: Fatty acid and lipid metabolism

Steps:

Reaction 1: a fatty acid+coenzyme A+ATP->a fatty acyl CoA+diphosphate+AMP
Equation: a fatty acid + CoA-SH + ATP -> FACoA + PPi + AMP
Takes place in: cytosol
Catalysed by: Long-chain-fatty-acid--CoA ligase., long-chain fatty acid-CoA ligase activity (EC 6.2.1.3)
Where:
  a fatty acid = fatty acid
  CoA-SH = coenzyme A(4-)
  FACoA = fatty acyl-CoA(4-)
  Long-chain-fatty-acid--CoA ligase. = any of Homologues of Long-chain-fatty-acid--CoA ligase (LOC_OS12G07110.1), C.cajan_27843
  Homologues of Long-chain-fatty-acid--CoA ligase (LOC_OS12G07110.1) = any of C.cajan_29841, C.cajan_01319

Members (3): C.cajan_01319, C.cajan_27843, C.cajan_29841